Pyruvate metabolism - Hydrogenimonas cancrithermarum
KEGG pathway hcj00620
Organism: Hydrogenimonas cancrithermarum (Prokaryotes > Bacteria > Campylobacterota > Hydrogenimonas)
Projected from a reference pathway through KEGG orthologs, so not all of it need apply to this organism.
Class: Metabolism > Carbohydrate metabolism

Pyruvate oxidation, pyruvate => acetyl-CoA (module M00307, complete in this genome)
(1) Pyruvate + Thiamin diphosphate => 2-(alpha-Hydroxyethyl)thiamine diphosphate. Pyruvate + Thiamin diphosphate <=> 2-(alpha-Hydroxyethyl)thiamine diphosphate + CO2 (R00014, EC 1.2.4.1). Catalysed by pyruvate dehydrogenase E1 component subunit alpha: pdhA (HCR_00620); pyruvate dehydrogenase E1 component subunit beta: acoB (HCR_00630).
(2) 2-(alpha-Hydroxyethyl)thiamine diphosphate + Enzyme N6-(lipoyl)lysine <=> [Dihydrolipoyllysine-residue acetyltransferase] S-acetyldihydrolipoyllysine + Thiamin diphosphate (R03270, EC 1.2.4.1). Catalysed by pyruvate dehydrogenase E1 component subunit alpha: pdhA; pyruvate dehydrogenase E1 component subunit beta: acoB.
(3) [Dihydrolipoyllysine-residue acetyltransferase] S-acetyldihydrolipoyllysine <=> Acetyl-CoA + Enzyme N6-(dihydrolipoyl)lysine. Acetyl-CoA + Enzyme N6-(dihydrolipoyl)lysine <=> CoA + [Dihydrolipoyllysine-residue acetyltransferase] S-acetyldihydrolipoyllysine (R02569, EC 2.3.1.12). Catalysed by pyruvate dehydrogenase E2 component (dihydrolipoyllysine-residue acetyltransferase): HCR_00640, HCR_00670.
- Alternative to steps 1-3: Pyruvate => Acetyl-CoA. Pyruvate + CoA + NAD+ <=> Acetyl-CoA + CO2 + NADH + H+ (R00209, EC 1.2.1.104). Catalysed by pyruvate dehydrogenase E1 component subunit alpha: pdhA; pyruvate dehydrogenase E1 component subunit beta: acoB; dihydrolipoyl dehydrogenase: bkdD (HCR_00690); pyruvate dehydrogenase E2 component (dihydrolipoyllysine-residue acetyltransferase): HCR_00640, HCR_00670. Alternatively: 2 Reduced ferredoxin + Acetyl-CoA + CO2 + 2 H+ <=> 2 Oxidized ferredoxin + Pyruvate + CoA (R01196, EC 1.2.7.1, 1.2.7.11). Catalysed by pyruvate ferredoxin oxidoreductase alpha subunit: porA (HCR_11110); pyruvate ferredoxin oxidoreductase beta subunit: HCR_11100; pyruvate ferredoxin oxidoreductase delta subunit: porD (HCR_11120); pyruvate ferredoxin oxidoreductase gamma subunit: HCR_11130; 2-oxoglutarate/2-oxoacid ferredoxin oxidoreductase subunit alpha: oorA (HCR_04750); 2-oxoglutarate/2-oxoacid ferredoxin oxidoreductase subunit beta: oorB (HCR_04740). Alternatively: Pyruvate + CoA + Oxidized flavodoxin <=> Acetyl-CoA + CO2 + Reduced flavodoxin (R10866, EC 1.2.8.1). Catalysed by pyruvate synthase (flavodoxin) subunit B: HCR_11100; pyruvate synthase (flavodoxin) subunit C: HCR_11130; pyruvate synthase (flavodoxin) subunit D: porD.
(4) Enzyme N6-(dihydrolipoyl)lysine <=> Enzyme N6-(lipoyl)lysine. Enzyme N6-(dihydrolipoyl)lysine + NAD+ <=> Enzyme N6-(lipoyl)lysine + NADH + H+ (R07618, EC 1.8.1.4). Catalysed by dihydrolipoyl dehydrogenase: bkdD.

Phosphate acetyltransferase-acetate kinase pathway, acetyl-CoA => acetate (module M00579, complete in this genome)
(1) Acetyl-CoA <=> Acetyl phosphate. Acetyl-CoA + Orthophosphate <=> CoA + Acetyl phosphate (R00230, EC 2.3.1.8). Catalysed by phosphate acetyltransferase: pta (HCR_21760).
(2) Acetyl phosphate <=> Acetate. ATP + Acetate <=> ADP + Acetyl phosphate (R00315, EC 2.7.2.1). Catalysed by acetate kinase: ackA (HCR_21770).

Further reactions
- (S)-Malate <=> Pyruvate + CO2. (S)-Malate + NADP+ <=> Pyruvate + CO2 + NADPH + H+ (R00216, EC 1.1.1.40). Catalysed by malate dehydrogenase (oxaloacetate-decarboxylating)(NADP+): HCR_11470, HCR_12640.
- Oxaloacetate <=> (S)-Malate. (S)-Malate + NAD+ <=> Oxaloacetate + NADH + H+ (R00342, EC 1.1.1.37). Catalysed by malate dehydrogenase: mdh (HCR_04820).
- Pyruvate <=> Phosphoenolpyruvate. ATP + Pyruvate + H2O <=> AMP + Phosphoenolpyruvate + Orthophosphate (R00199, EC 2.7.9.2). Catalysed by pyruvate, water dikinase: HCR_00760.
- Phosphoenolpyruvate => Pyruvate. ATP + Pyruvate <=> ADP + Phosphoenolpyruvate (R00200, EC 2.7.1.40). Catalysed by pyruvate kinase: HCR_00460.
- Acetyl phosphate => Acetate. Acetyl phosphate + H2O <=> Acetate + Orthophosphate (R00317, EC 3.6.1.7). Catalysed by acylphosphatase: acyP (HCR_01850).
- Acetate <=> Acetyl adenylate. ATP + Acetate <=> Diphosphate + Acetyl adenylate (R00316, EC 6.2.1.1). Catalysed by acetyl-CoA synthetase: acsA_1 (HCR_00610), acsA_2 (HCR_20500).
- Acetyl adenylate <=> Acetyl-CoA. Acetyl adenylate + CoA <=> AMP + Acetyl-CoA (R00236, EC 6.2.1.1). Catalysed by acetyl-CoA synthetase: acsA_1, acsA_2.
- Pyruvate => Oxaloacetate. ATP + Pyruvate + HCO3- <=> ADP + Orthophosphate + Oxaloacetate (R00344, EC 6.4.1.1). Catalysed by pyruvate carboxylase subunit B: pycB (HCR_20920).
- Acetyl-CoA => Malonyl-CoA. ATP + Acetyl-CoA + HCO3- <=> ADP + Orthophosphate + Malonyl-CoA (R00742, EC 6.4.1.2). Catalysed by acetyl-CoA carboxylase, biotin carboxylase subunit: accC_1 (HCR_11510), accC_2 (HCR_12680); acetyl-CoA carboxylase carboxyl transferase subunit alpha: accA (HCR_09980); acetyl-CoA carboxylase carboxyl transferase subunit beta: accD (HCR_06340); acetyl-CoA carboxylase biotin carboxyl carrier protein: HCR_11520, HCR_12690.
- Acetyl-CoA => alpha-Isopropylmalate. alpha-Isopropylmalate + CoA <=> Acetyl-CoA + 3-Methyl-2-oxobutanoic acid + H2O (R01213, EC 2.3.3.13). Catalysed by 2-isopropylmalate synthase: leuA (HCR_17880).
- (R)-Lactate <=> Pyruvate. (R)-Lactate + NAD+ <=> Pyruvate + NADH + H+ (R00704, EC 1.1.1.28). Catalysed by D-lactate dehydrogenase: HCR_00770.
- Oxaloacetate <=> Phosphoenolpyruvate. ATP + Oxaloacetate <=> ADP + Phosphoenolpyruvate + CO2 (R00341, EC 4.1.1.49). Catalysed by phosphoenolpyruvate carboxykinase (ATP): pckA (HCR_08160).
- Phosphoenolpyruvate => Pyruvate. Nucleoside triphosphate + Pyruvate <=> NDP + Phosphoenolpyruvate (R02320, EC 2.7.1.40). Catalysed by pyruvate kinase: HCR_00460.
- Oxaloacetate => Pyruvate. Oxaloacetate + 2 Sodium cation <=> Pyruvate + CO2 + 2 Sodium cation (R12212, EC 7.2.4.2). Catalysed by oxaloacetate decarboxylase (Na+ extruding) subunit gamma: HCR_20910; carboxybiotin decarboxylase: HCR_20930.
- (S)-Malate <=> Fumarate. (S)-Malate <=> Fumarate + H2O (R01082, EC 4.2.1.2). Catalysed by fumarate hydratase subunit alpha: HCR_04810; fumarate hydratase subunit beta: fumX (HCR_04800); fumarate hydratase, class II: fumC (HCR_20230).
- Fumarate => Succinate. Quinone + Succinate <=> Hydroquinone + Fumarate (R02164, EC 1.3.5.1). Catalysed by succinate dehydrogenase flavoprotein subunit: frdA_1 (HCR_01460); succinate dehydrogenase iron-sulfur subunit: frdB (HCR_01450); succinate dehydrogenase subunit C: frdC (HCR_01470).
- Ethanol <=> Acetaldehyde. Ethanol + NAD+ <=> Acetaldehyde + NADH + H+ (R00754, EC 1.1.1.1). Catalysed by alcohol dehydrogenase: adh2 (HCR_14920).
- (R)-S-Lactoylglutathione => (R)-Lactate. (R)-S-Lactoylglutathione + H2O <=> Glutathione + (R)-Lactate (R01736, EC 3.1.2.6). Catalysed by hydroxyacylglutathione hydrolase: HCR_04480.

Compounds on the reference map, across all species
Pyruvate; Acetyl-CoA; Acetate; Oxaloacetate; Succinate; Formate; Thiamin diphosphate; Phosphoenolpyruvate; Malonyl-CoA; Acetaldehyde; Fumarate; (S)-Malate; (S)-Lactate; Acetyl phosphate; (R)-Lactate; Acetoacetyl-CoA; (S)-Lactaldehyde; Ethanol; Methylglyoxal; (R)-Lactaldehyde; (R)-2-Hydroxybutane-1,2,4-tricarboxylate; (R)-2-Ethylmalate; alpha-Isopropylmalate; Acetylenedicarboxylate; (R)-S-Lactoylglutathione; 2-Hydroxyethylenedicarboxylate; 2-(alpha-Hydroxyethyl)thiamine diphosphate; Acetyl adenylate; 2-Propylmalate; Enzyme N6-(lipoyl)lysine; Enzyme N6-(dihydrolipoyl)lysine; [Dihydrolipoyllysine-residue acetyltransferase] S-acetyldihydrolipoyllysine

Modules complete in this genome
- Phosphate acetyltransferase-acetate kinase pathway, acetyl-CoA => acetate (M00579)
- Pyruvate oxidation, pyruvate => acetyl-CoA (M00307)

Related pathways
- Glycolysis / Gluconeogenesis; Citrate cycle (TCA cycle); Fatty acid biosynthesis; Alanine, aspartate and glutamate metabolism; Glycine, serine and threonine metabolism; Valine, leucine and isoleucine biosynthesis; Lysine biosynthesis; Glyoxylate and dicarboxylate metabolism; Propanoate metabolism; Butanoate metabolism; Nicotinate and nicotinamide metabolism
